L-alanine degradation via dehydrogenase pathway in Gordonia alkanivorans CGMCC 6845

Class: Amino-acid degradation. Proteins placed by automatic annotation (unreviewed entries).

Sub-pathway: NH(3) and pyruvate from L-alanine
Step 1 of 1: alanine dehydrogenase (EC 1.4.1.1). Genes: V525_05560 (W9DL43)
  L-alanine + NAD(+) + H2O = pyruvate + NH4(+) + NADH + H(+) [RHEA:18405]
